Degradation of flavonoids - Parageobacillus caldoxylosilyticus
KEGG pathway pcal00946
Organism: Parageobacillus caldoxylosilyticus (Prokaryotes > Bacteria > Bacilli > Parageobacillus)
Genes are placed on KEGG's reference pathway by orthology. The organism may not use every step.
Class: Metabolism > Biosynthesis of other secondary metabolites

[Reactions]
  Daidzin => Daidzein. Daidzin + H2O <=> Daidzein + beta-D-Glucose (R13051, EC 3.2.1.21). Catalysed by beta-glucosidase: bglX_1 (BV455_02002), bglX_2 (BV455_03485).
  Genistin => Genistein. Genistin + H2O <=> Genistein + beta-D-Glucose (R13052, EC 3.2.1.21). Catalysed by beta-glucosidase: bglX_1, bglX_2.
  Rutin => Isoquercitrin. Rutin + H2O <=> Isoquercitrin + beta-L-Rhamnose (R13063, EC 3.2.1.40). Catalysed by alpha-L-rhamnosidase: BV455_03766.
  Isoquercitrin => Quercetin. Isoquercitrin + H2O <=> Quercetin + beta-D-Glucose (R13065, EC 3.2.1.21). Catalysed by beta-glucosidase: bglX_1, bglX_2.
  Naringin => Naringenin 7-O-beta-D-glucoside. Naringin + H2O <=> Naringenin 7-O-beta-D-glucoside + beta-L-Rhamnose (R13064, EC 3.2.1.40). Catalysed by alpha-L-rhamnosidase: BV455_03766.
  Naringenin 7-O-beta-D-glucoside => Naringenin. Naringenin 7-O-beta-D-glucoside + H2O <=> Naringenin + beta-D-Glucose (R13081, EC 3.2.1.21). Catalysed by beta-glucosidase: bglX_1, bglX_2.
